Glycosylphosphatidylinositol-anchor biosynthesis in Schistosoma curassoni

Class: Glycolipid biosynthesis. Proteins placed by automatic annotation (unreviewed entries).

Other members. Genes: SCUD_LOCUS840 (A0A183JDS7), SCUD_LOCUS1963 (A0A183JGZ0), SCUD_LOCUS2402 (A0A183JI78), SCUD_LOCUS2703 (A0A183JJ28), SCUD_LOCUS10627 (A0A183K6K2), SCUD_LOCUS11255 (A0A183K8C6), SCUD_LOCUS11837 (A0A183KA04), SCUD_LOCUS14628 (A0A183KHX5), SCUD_LOCUS15399 (A0A183KK38), SCUD_LOCUS19354 (A0A183KWB0)
